Organism: Drosophila melanogaster

Inferred computationally, by protein orthology, from the curated human pathway; names of forms and residue numbers follow that pathway's proteins.

Steps in order:

Reaction 1: Glycosylation of Hh
Equation: Hh precursors -> NglycoAsn-Hh precursors
Location: endoplasmic reticulum lumen
Where:
  Hh precursors = any of 2xHC-SHH(24-462) (hh), 2xHC-DHH(23-396) (hh), 2xHC-IHH(28-411) (hh)
  2xHC-SHH(24-462) (hh): with L-cystine (cross-link) at 198
  2xHC-DHH(23-396) (hh): with L-cystine (cross-link) at 199
  2xHC-IHH(28-411) (hh): with L-cystine (cross-link) at 203
  NglycoAsn-Hh precursors = any of N4glycoAsn-2xHC-SHH(24-462) (hh), N4glycoAsn-2xHC-DHH(23-396) (hh), N4glycoAsn-2xHC-IHH(28-411) (hh)
  N4glycoAsn-2xHC-SHH(24-462) (hh): with L-cystine (cross-link) at 198, N4-glycosyl-L-asparagine at 278
  N4glycoAsn-2xHC-DHH(23-396) (hh): with L-cystine (cross-link) at 199, N4-glycosyl-L-asparagine
  N4glycoAsn-2xHC-IHH(28-411) (hh): with L-cystine (cross-link) at 203, N4-glycosyl-L-asparagine at 282
PMID: 16335952, 23867461
Followed by: step 2

Reaction 2: P4HB forms mixed disulphides with Hh precursors
Equation: NglycoAsn-Hh precursors + Pdi -> NglycoAsn-Hh precursors:P4HB
Location: endoplasmic reticulum lumen
Where:
  NglycoAsn-Hh precursors:P4HB = complex of NglycoAsn-Hh precursors, Pdi
PMID: 21257310, 21357747
Followed by: step 3

Reaction 3: Autoproteolytic cleavage of Hh precursors
Equation: CHOL + NglycoAsn-Hh precursors:P4HB -> N-terminal CHOL-Hh fragments + Pdi + Hh-C
Location: endoplasmic reticulum lumen
Enzyme or catalyst: NglycoAsn-Hh precursors:P4HB, endopeptidase activity
Where:
  CHOL = cholesterol
  N-terminal CHOL-Hh fragments = any of CHOL-SHH(24-197) (hh), CHOL-DHH(23-198) (hh), CHOL-IHH(28-202) (hh)
  CHOL-SHH(24-197) (hh): with glycine cholesterol ester at 197
  CHOL-DHH(23-198) (hh): with glycine cholesterol ester at 198
  CHOL-IHH(28-202) (hh): with glycine cholesterol ester at 202
  Hh-C = any of N4glycoAsn-SHH(198-462) (hh), N4glycoAsn-DHH(199-396) (hh), N4glycoAsn-IHH(203-411) (hh)
  N4glycoAsn-SHH(198-462) (hh): with N4-glycosyl-L-asparagine at 278
  N4glycoAsn-DHH(199-396) (hh): with N4-glycosyl-L-asparagine
  N4glycoAsn-IHH(203-411) (hh): with N4-glycosyl-L-asparagine at 282
PMID: 21357747, 16282375, 7985023, 15292211, 17126548, 7885476, 8824192, 17507410, 8689684, 19603532, 19081070, 9593755, 15163793, 16611729
Followed by: step 9, step 4

Reaction 4: C-terminal Hh fragments are bound by lectins
Equation: ERLEC1 (CG6766) [endoplasmic reticulum quality control compartment] + Hh-C [endoplasmic reticulum lumen] -> C-terminal Hh fragments:OS9/ERLEC1 [endoplasmic reticulum lumen]
Where:
  C-terminal Hh fragments:OS9/ERLEC1 = complex of ERLEC1 (CG6766), Hh-C
PMID: 23719536, 21357747, 19002207, 18502753, 18264092, 23867461, 18711132, 19346256
Followed by: step 5

Reaction 5: C-terminal Hh fragments are recruited to SEL1:SYVN1 at the ER membrane
Equation: C-terminal Hh fragments:OS9/ERLEC1 [endoplasmic reticulum lumen] + SEL1:SYVN1 dimer:DERL2:VCP hexamer [endoplasmic reticulum membrane] -> C-terminal Hh fragments:ERLEC/OS9:SEL1:SYVN1dimer:DERL2:VCP hexamer [endoplasmic reticulum membrane]
Where:
  SEL1:SYVN1 dimer:DERL2:VCP hexamer = complex of SYVN1 dimer, Hrd3, VCP hexamer, Der-2
  SYVN1 dimer = complex of 2 sip3
  VCP hexamer = complex of 6 VCP (TER94)
  C-terminal Hh fragments:ERLEC/OS9:SEL1:SYVN1dimer:DERL2:VCP hexamer = complex of C-terminal Hh fragments:OS9/ERLEC1, SEL1:SYVN1 dimer:DERL2:VCP hexamer
PMID: 21357747, 19002207, 18502753, 18264092, 18711132, 23867461
Followed by: step 6

Reaction 6: SYVN1 ubiquitinates Hh C-terminal fragments
Equation: C-terminal Hh fragments:ERLEC/OS9:SEL1:SYVN1dimer:DERL2:VCP hexamer [endoplasmic reticulum membrane] + ubiquitin [cytosol] -> ub-C-terminal Hh fragments:ERLEC/OS9:SEL1:SYVN1dimer:DERL2:VCP hexamer [endoplasmic reticulum membrane]
Enzyme or catalyst: C-terminal Hh fragments:ERLEC/OS9:SEL1:SYVN1dimer:DERL2:VCP hexamer [endoplasmic reticulum membrane], ubiquitin-protein transferase activity (active unit: SYVN1 dimer) (EC 6.3.2.19)
Where:
  ubiquitin = any of UBI-P63E 12 (RpL40), Ubi-p5E(1-76), UBI-P63E 1, UBI-P63E 2, UBI-P63E 3, UBI-P63E 11 (RpS27A), RpS27A(77-152)
  ub-C-terminal Hh fragments:ERLEC/OS9:SEL1:SYVN1dimer:DERL2:VCP hexamer = complex of ERLEC1 (CG6766), ub C-terminal Hh fragments, SEL1:SYVN1 dimer:DERL2:VCP hexamer
  ub C-terminal Hh fragments = any of ub-N4glycoAsn-SHH(198-462) (hh), ub-N4glycoAsn-DHH(199-396) (hh), ub-N4glycoAsn-IHH(203-411) (hh)
  ub-N4glycoAsn-SHH(198-462) (hh): with N4-glycosyl-L-asparagine at 278, ubiquitinylated lysine
  ub-N4glycoAsn-DHH(199-396) (hh): with N4-glycosyl-L-asparagine, ubiquitinylated lysine
  ub-N4glycoAsn-IHH(203-411) (hh): with N4-glycosyl-L-asparagine at 282, ubiquitinylated lysine
PMID: 21357747
Followed by: step 7

Reaction 7: VCP-catalyzed ATP hydrolysis promotes the translocation of Hh-C into the cytosol
Equation: 6 ATP [cytosol] + ub-C-terminal Hh fragments:ERLEC/OS9:SEL1:SYVN1dimer:DERL2:VCP hexamer [endoplasmic reticulum membrane] + 6 H2O [cytosol] -> ERLEC1 (CG6766) [endoplasmic reticulum quality control compartment] + 6 ADP [cytosol] + ub C-terminal Hh fragments [cytosol] + SEL1:SYVN1 dimer:DERL2:VCP hexamer [endoplasmic reticulum membrane] + 6 phosphate [cytoplasm]
Enzyme or catalyst: ub-C-terminal Hh fragments:ERLEC/OS9:SEL1:SYVN1dimer:DERL2:VCP hexamer [endoplasmic reticulum membrane], ABC-type transporter activity (active unit: VCP hexamer)
PMID: 21357747, 19002207, 23867461
Followed by: step 8

Reaction 8: Hh C-terminal fragments are degraded by the proteasome
Equation: ub C-terminal Hh fragments -> ubiquitin
Location: cytosol
Enzyme or catalyst: 26S proteasome, endopeptidase activity
Where:
  26S proteasome = complex of 19S regulatory particle, 20S core particle
  19S regulatory particle = complex of 19S RP base, 19S RP lid
  19S RP base = complex of PSMC3:PSMC6, PSMC4:PSMC5, Rpn2, Rpn13, PSMC2:PSMC1:PSMD2
  PSMC3:PSMC6 = complex of Rpt5, Rpt4
  PSMC4:PSMC5 = complex of Rpt3, PSMC5 (Rpt6)
  PSMC2:PSMC1:PSMD2 = complex of Rpn1, PSMC2:PSMC1
  PSMC2:PSMC1 = complex of PSMC1 (Rpt2), Rpt1
  19S RP lid = complex of Rpn12, 19S RP lid particle 2
  19S RP lid particle 2 = complex of 19S RP Lid Module 1, 19S RP lid particle 3
  19S RP Lid Module 1 = complex of PSMD7:PSMD12:PSMD13:PSMD14, Rpn6
  PSMD7:PSMD12:PSMD13:PSMD14 = complex of Rpn8, Rpn5, PSMD14 (Rpn11), Rpn9
  19S RP lid particle 3 = complex of Rpn3, Rpn7, Ghost homologue of SEM1
  20S core particle = complex of 2 20S CP inner ring, 2 20S CP outer ring
  20S CP inner ring = complex of Prosbeta3, Prosbeta7(46-264), Prosbeta1(35-239), Prosbeta2(44-277), Prosbeta5(60-263), Ghost homologue of PSMB1, Prosbeta4
  20S CP outer ring = complex of Prosalpha7, Prosalpha1, Prosalpha2, Prosalpha6, Prosalpha3, Prosalpha5, Homologues of PSMA7
  Homologues of PSMA7 = any of Prosalpha4, Prosalpha4T1, Prosalpha4T2
PMID: 21357747, 23867461

Reaction 9: HHAT palmitoylates Hh N-terminal fragment
Equation: N-terminal CHOL-Hh fragments + Palmitoyl-CoA -> CoA-SH + CHOL-N-palmitoyl-L-cysteine Hh
Location: endoplasmic reticulum lumen
Enzyme or catalyst: rasp [endoplasmic reticulum membrane], obsolete O-acyltransferase activity (EC 2.3.1)
Where:
  CoA-SH = coenzyme A(4-)
  CHOL-N-palmitoyl-L-cysteine Hh = any of CHOL-N-palmitoyl-L-cysteine-SHH(24-197) (hh), CHOL-N-palmitoyl-L-cysteine-DHH(23-198) (hh), CHOL-N-palmitoyl-L-cysteine-IHH(28-202) (hh)
  CHOL-N-palmitoyl-L-cysteine-SHH(24-197) (hh): with glycine cholesterol ester at 197, N-palmitoyl-L-cysteine at 24
  CHOL-N-palmitoyl-L-cysteine-DHH(23-198) (hh): with glycine cholesterol ester at 198, N-palmitoyl-L-cysteine at 23
  CHOL-N-palmitoyl-L-cysteine-IHH(28-202) (hh): with glycine cholesterol ester at 202, N-palmitoyl-L-cysteine at 28
PMID: 24784881, 23112049, 10984056, 15075292, 20585641, 9593755, 11486055, 18534984
Followed by: step 10

Reaction 10: Hh-Np traffics to the plasma membrane
Equation: CHOL-N-palmitoyl-L-cysteine Hh [endoplasmic reticulum lumen] -> CHOL-N-palmitoyl-L-cysteine Hh [plasma membrane]
PMID: 23719536, 21257310
Leads on, in another pathway, to: Hh-Np binds GPC5

Participating genes (sub-pathways included) (46): CG6766, Der-2, Hrd3, Notum, Pdi, Prosalpha1, Prosalpha2, Prosalpha3, Prosalpha4, Prosalpha4T1, Prosalpha4T2, Prosalpha5, Prosalpha6, Prosalpha7, Prosbeta1, Prosbeta2, Prosbeta3, Prosbeta4, Prosbeta5, Prosbeta7, RpL40, RpS27A, Rpn1, Rpn11, Rpn12, Rpn13, Rpn2, Rpn3, Rpn5, Rpn6, Rpn7, Rpn8, Rpn9, Rpt1, Rpt2, Rpt3, Rpt4, Rpt5, Rpt6, TER94, Ubi-p5E, Ubi-p63E, dally, hh, rasp, sip3

Pathway: Hedgehog ligand biogenesis
Reactome R-DME-5358346

Part of: Signaling by Hedgehog
Sub-pathways:
- Release of Hh-Np from the secreting cell

PMID: 11395778, 23719536, 21357747, 22902404, 8824192, 18585355, 21257310, 15075292, 9593755, 11486055, 15163793, 23565096, 16396909